One subsystem of EMBL GEMs Arsenicibacter rosenii SM 1, a genome-scale metabolic model of Arsenicibacter rosenii SM 1: 103 reactions and 16 genes.
The model file names no subsystems; reactions are grouped by the subsystem or pathway that their identifiers have in BiGG, VMH, KEGG or MetaCyc, so a group may be only a fragment of its pathway.

1. 2-acyl-glycerophospho-glycerol acyltransferase (n-C12:0)
   2-Acyl-sn-glycero-3-phosphoglycerol (n-C12:0) + ATP + Dodecanoate (n-C12:0) => AMP + Phosphatidylglycerol (didodecanoyl, n-C12:0) + Diphosphate  (cytosol)
   Genes: WP_071505693.1

2. 2-acyl-glycerophospho-glycerol acyltransferase (n-C14:0)
   2-Acyl-sn-glycero-3-phosphoglycerol (n-C14:0) + ATP + Tetradecanoate (n-C14:0) => AMP + Phosphatidylglycerol (ditetradecanoyl, n-C14:0) + Diphosphate  (cytosol)
   Genes: WP_071505693.1

3. 2-acyl-glycerophospho-glycerol acyltransferase (n-C14:1)
   2-Acyl-sn-glycero-3-phosphoglycerol (n-C14:1) + ATP + Tetradecenoate (n-C14:1) => AMP + Phosphatidylglycerol (ditetradec-7-enoyl, n-C14:1) + Diphosphate  (cytosol)
   Genes: WP_071505693.1

4. 2-acyl-glycerophospho-glycerol acyltransferase (n-C16:1)
   2-Acyl-sn-glycero-3-phosphoglycerol (n-C16:1) + ATP + Hexadecenoate (n-C16:1) => AMP + Phosphatidylglycerol (dihexadec-9-enoyl, n-C16:1) + Diphosphate  (cytosol)
   Genes: WP_071505693.1

5. 2-acyl-glycerophospho-glycerol acyltransferase (n-C18:1)
   2-Acyl-sn-glycero-3-phosphoglycerol (n-C18:1) + ATP + Octadecenoate (n-C18:1) => AMP + Phosphatidylglycerol (dioctadec-11-enoyl, n-C18:1) + Diphosphate  (cytosol)
   Genes: WP_071505693.1

6. Acyl-(acyl carrier protein):phosphate acyltransferase (C12:0)
   Dodecanoyl-ACP (n-C12:0ACP) + H+ + Phosphate => Acyl carrier protein + Dodecanoly-phosphate (n-C12:0)  (cytosol)
   Genes: WP_071505927.1 or (WP_071505329.1 and WP_071505927.1)

7. Acyl-phosphate:glycerol-3-phosphate acyltransferase (C12:0)
   Dodecanoly-phosphate (n-C12:0) + Glycerol 3-phosphate => 1-dodecanoyl-sn-glycerol 3-phosphate + H+ + Phosphate  (cytosol)
   Genes: WP_071502268.1

8. 1-tetradecanoyl-sn-glycerol 3-phosphate O-acyltransferase (n-C12:0), EC 2.3.1.51
   1-dodecanoyl-sn-glycerol 3-phosphate + Dodecanoyl-ACP (n-C12:0ACP) => Acyl carrier protein + 1,2-didodecanoyl-sn-glycerol 3-phosphate  (cytosol)
   Genes: WP_071506178.1

9. CDP-diacylglycerol synthetase (n-C12:0), EC 2.7.7.41
   CTP + H+ + 1,2-didodecanoyl-sn-glycerol 3-phosphate => CDP-1,2-didodecanoylglycerol + Diphosphate  (cytosol)
   Genes: WP_071504721.1 or WP_071506420.1

10. Phosphatidylserine syntase (n-C12:0), EC 2.7.8.8
   CDP-1,2-didodecanoylglycerol + L-Serine => CMP + H+ + Phosphatidylserine (didodecanoyl, n-C12:0)  (cytosol)
   Genes: WP_071501776.1

11. Phosphatidylserine decarboxylase (n-C12:0), EC 4.1.1.65
   H+ + Phosphatidylserine (didodecanoyl, n-C12:0) => CO2 + Phosphatidylethanolamine (didodecanoyl, n-C12:0)  (cytosol)
   Genes: WP_071504447.1

12. Acyl-(acyl carrier protein):phosphate acyltransferase (C14:0)
   H+ + Myristoyl-ACP (n-C14:0ACP) + Phosphate => Acyl carrier protein + Tetradecanoyl-phosphate (n-C14:0)  (cytosol)
   Genes: WP_071505927.1 or (WP_071505329.1 and WP_071505927.1)

13. Acyl-phosphate:glycerol-3-phosphate acyltransferase (C14:0)
   Glycerol 3-phosphate + Tetradecanoyl-phosphate (n-C14:0) => 1-tetradecanoyl-sn-glycerol 3-phosphate + H+ + Phosphate  (cytosol)
   Genes: WP_071502268.1

14. 1-tetradecanoyl-sn-glycerol 3-phosphate O-acyltransferase (n-C14:0), EC 2.3.1.51
   1-tetradecanoyl-sn-glycerol 3-phosphate + Myristoyl-ACP (n-C14:0ACP) => Acyl carrier protein + 1,2-ditetradecanoyl-sn-glycerol 3-phosphate  (cytosol)
   Genes: WP_071506178.1

15. CDP-diacylglycerol synthetase (n-C14:0), EC 2.7.7.41
   CTP + H+ + 1,2-ditetradecanoyl-sn-glycerol 3-phosphate => CDP-1,2-ditetradecanoylglycerol + Diphosphate  (cytosol)
   Genes: WP_071504721.1 or WP_071506420.1

16. Phosphatidylserine syntase (n-C14:0)
   CDP-1,2-ditetradecanoylglycerol + L-Serine => CMP + H+ + Phosphatidylserine (ditetradecanoyl, n-C14:0)  (cytosol)
   Genes: WP_071501776.1

17. Phosphatidylserine decarboxylase (n-C14:0)
   H+ + Phosphatidylserine (ditetradecanoyl, n-C14:0) => CO2 + Phosphatidylethanolamine (ditetradecanoyl, n-C14:0)  (cytosol)
   Genes: WP_071504447.1

18. Acyl-(acyl carrier protein):phosphate acyltransferase (C14:1)
   H+ + Phosphate + Cis-tetradec-7-enoyl-[acyl-carrier protein] (n-C14:1) => Acyl carrier protein + Tetradecanoyl-phosphate (n-C14:1)  (cytosol)
   Genes: WP_071505927.1 or (WP_071505329.1 and WP_071505927.1)

19. Acyl-phosphate:glycerol-3-phosphate acyltransferase (C14:1)
   Glycerol 3-phosphate + Tetradecanoyl-phosphate (n-C14:1) => 1-tetradec-7-enoyl-sn-glycerol 3-phosphate + H+ + Phosphate  (cytosol)
   Genes: WP_071502268.1

20. 1-tetradec-7-enoyl-sn-glycerol 3-phosphate O-acyltransferase (n-C14:1), EC 2.3.1.51
   1-tetradec-7-enoyl-sn-glycerol 3-phosphate + Cis-tetradec-7-enoyl-[acyl-carrier protein] (n-C14:1) => Acyl carrier protein + 1,2-ditetradec-7-enoyl-sn-glycerol 3-phosphate  (cytosol)

21. CDP-diacylglycerol synthetase (n-C14:1), EC 2.7.7.41
   CTP + H+ + 1,2-ditetradec-7-enoyl-sn-glycerol 3-phosphate => CDP-1,2-ditetradec-7-enoylglycerol + Diphosphate  (cytosol)
   Genes: WP_071506420.1

22. Phosphatidylserine syntase (n-C14:1)
   CDP-1,2-ditetradec-7-enoylglycerol + L-Serine => CMP + H+ + Phosphatidylserine (ditetradec-7-enoyl, n-C14:1)  (cytosol)
   Genes: WP_071501776.1

23. Phosphatidylserine decarboxylase (n-C14:1)
   H+ + Phosphatidylserine (ditetradec-7-enoyl, n-C14:1) => CO2 + Phosphatidylethanolamine (ditetradec-7-enoyl, n-C14:1)  (cytosol)
   Genes: WP_071504447.1

24. Acyl-(acyl carrier protein):phosphate acyltransferase (C16:0)
   H+ + Palmitoyl-ACP (n-C16:0ACP) + Phosphate => Acyl carrier protein + Hexadecanoyl-phosphate (n-C16:0)  (cytosol)
   Genes: WP_071505927.1 or (WP_071505329.1 and WP_071505927.1)

25. Acyl-phosphate:glycerol-3-phosphate acyltransferase (C16:0)
   Glycerol 3-phosphate + Hexadecanoyl-phosphate (n-C16:0) => 1-hexadecanoyl-sn-glycerol 3-phosphate + H+ + Phosphate  (cytosol)
   Genes: WP_071502268.1

26. 1-hexadecanoyl-sn-glycerol 3-phosphate O-acyltransferase (n-C16:0), EC 2.3.1.51
   1-hexadecanoyl-sn-glycerol 3-phosphate + Palmitoyl-ACP (n-C16:0ACP) => Acyl carrier protein + 1,2-dihexadecanoyl-sn-glycerol 3-phosphate  (cytosol)
   Genes: WP_071506178.1

27. CDP-diacylglycerol synthetase (n-C16:0), EC 2.7.7.41
   CTP + H+ + 1,2-dihexadecanoyl-sn-glycerol 3-phosphate => CDP-1,2-dihexadecanoylglycerol + Diphosphate  (cytosol)
   Genes: WP_071504721.1 or WP_071506420.1

28. CDPPT160
   CDP-1,2-dihexadecanoylglycerol + Myo-Inositol => CMP + H+ + Phosphatidyl 1D myo inositol  (cytosol)

29. Phosphatidylserine syntase (n-C16:0), EC 2.7.8.8
   CDP-1,2-dihexadecanoylglycerol + L-Serine => CMP + H+ + Phosphatidylserine (dihexadecanoyl, n-C16:0)  (cytosol)
   Genes: WP_071501776.1

30. Phosphatidylserine decarboxylase (n-C16:0), EC 4.1.1.65
   H+ + Phosphatidylserine (dihexadecanoyl, n-C16:0) => CO2 + Phosphatidylethanolamine (dihexadecanoyl, n-C16:0)  (cytosol)
   Genes: WP_071504447.1

31. Acyl-(acyl carrier protein):phosphate acyltransferase (C16:1)
   H+ + Cis-hexadec-9-enoyl-[acyl-carrier protein] (n-C16:1) + Phosphate => Acyl carrier protein + Hexadecanoyl-phosphate (n-C16:1)  (cytosol)
   Genes: WP_071505927.1 or (WP_071505329.1 and WP_071505927.1)

32. Acyl-phosphate:glycerol-3-phosphate acyltransferase (C16:1)
   Glycerol 3-phosphate + Hexadecanoyl-phosphate (n-C16:1) => 1-hexadec-9-enoyl-sn-glycerol 3-phosphate + H+ + Phosphate  (cytosol)
   Genes: WP_071502268.1

33. 1-hexadec-7-enoyl-sn-glycerol 3-phosphate O-acyltransferase (n-C16:1), EC 2.3.1.51
   1-hexadec-9-enoyl-sn-glycerol 3-phosphate + Cis-hexadec-9-enoyl-[acyl-carrier protein] (n-C16:1) => Acyl carrier protein + 1,2-dihexadec-9-enoyl-sn-glycerol 3-phosphate  (cytosol)
   Genes: WP_071506178.1

34. CDP-diacylglycerol synthetase (n-C16:1), EC 2.7.7.41
   CTP + H+ + 1,2-dihexadec-9-enoyl-sn-glycerol 3-phosphate => CDP-1,2-dihexadec-9-enoylglycerol + Diphosphate  (cytosol)
   Genes: WP_071504721.1 or WP_071506420.1

35. Phosphatidylglycerol synthase (n-C16:1), EC 2.7.8.5
   CDP-1,2-dihexadec-9-enoylglycerol + Glycerol 3-phosphate => CMP + H+ + Phosphatidylglycerophosphate (dihexadec-9-enoyl, n-C16:1)  (cytosol)

36. Phosphatidylserine syntase (n-C16:1), EC 2.7.8.8
   CDP-1,2-dihexadec-9-enoylglycerol + L-Serine => CMP + H+ + Phosphatidylserine (dihexadec-9-enoyl, n-C16:1)  (cytosol)
   Genes: WP_071501776.1

37. Phosphatidylserine decarboxylase (n-C16:1), EC 4.1.1.65
   H+ + Phosphatidylserine (dihexadec-9-enoyl, n-C16:1) => CO2 + Phosphatidylethanolamine (dihexadec-9enoyl, n-C16:1)  (cytosol)
   Genes: WP_071504447.1

38. Acyl-(acyl carrier protein):phosphate acyltransferase (C18:0)
   H+ + Octadecanoyl-ACP (n-C18:0ACP) + Phosphate => Acyl carrier protein + Octadecanoyl-phosphate (n-C18:0)  (cytosol)
   Genes: WP_071505927.1 or (WP_071505329.1 and WP_071505927.1)

39. Acyl-phosphate:glycerol-3-phosphate acyltransferase (C18:0)
   Glycerol 3-phosphate + Octadecanoyl-phosphate (n-C18:0) => 1-octadecanoyl-sn-glycerol 3-phosphate + H+ + Phosphate  (cytosol)
   Genes: WP_071502268.1

40. 1-octadecanoyl-sn-glycerol 3-phosphate O-acyltransferase (n-C18:0), EC 2.3.1.51
   1-octadecanoyl-sn-glycerol 3-phosphate + Octadecanoyl-ACP (n-C18:0ACP) => Acyl carrier protein + 1,2-dioctadecanoyl-sn-glycerol 3-phosphate  (cytosol)
   Genes: WP_071506178.1

41. CDP-diacylglycerol synthetase (n-C18:0), EC 2.7.7.41
   CTP + H+ + 1,2-dioctadecanoyl-sn-glycerol 3-phosphate => CDP-1,2-dioctadecanoylglycerol + Diphosphate  (cytosol)
   Genes: WP_071504721.1 or WP_071506420.1

42. Phosphatidylserine syntase (n-C18:0), EC 2.7.8.8
   CDP-1,2-dioctadecanoylglycerol + L-Serine => CMP + H+ + Phosphatidylserine (dioctadecanoyl, n-C18:0)  (cytosol)
   Genes: WP_071501776.1

43. Phosphatidylserine decarboxylase (n-C18:0), EC 4.1.1.65
   H+ + Phosphatidylserine (dioctadecanoyl, n-C18:0) => CO2 + Phosphatidylethanolamine (dioctadecanoyl, n-C18:0)  (cytosol)
   Genes: WP_071504447.1

44. Acyl-(acyl carrier protein):phosphate acyltransferase (C18:1)
   H+ + Cis-octadec-11-enoyl-[acyl-carrier protein] (n-C18:1) + Phosphate => Acyl carrier protein + Octadecanoyl-phosphate (n-C18:1)  (cytosol)
   Genes: WP_071505927.1 or (WP_071505329.1 and WP_071505927.1)

45. Acyl-phosphate:glycerol-3-phosphate acyltransferase (C18:1)
   Glycerol 3-phosphate + Octadecanoyl-phosphate (n-C18:1) => 1-octadec-11-enoyl-sn-glycerol 3-phosphate + H+ + Phosphate  (cytosol)
   Genes: WP_071502268.1

46. 1-octadec-7-enoyl-sn-glycerol 3-phosphate O-acyltransferase (n-C18:1), EC 2.3.1.51
   1-octadec-11-enoyl-sn-glycerol 3-phosphate + Cis-octadec-11-enoyl-[acyl-carrier protein] (n-C18:1) => Acyl carrier protein + 1,2-dioctadec-11-enoyl-sn-glycerol 3-phosphate  (cytosol)
   Genes: WP_071506178.1

47. CDP-diacylglycerol synthetase (n-C18:1), EC 2.7.7.41
   CTP + H+ + 1,2-dioctadec-11-enoyl-sn-glycerol 3-phosphate => CDP-1,2-dioctadec-11-enoylglycerol + Diphosphate  (cytosol)
   Genes: WP_071504721.1 or WP_071506420.1

48. Phosphatidylserine syntase (n-C18:1), EC 2.7.8.8
   CDP-1,2-dioctadec-11-enoylglycerol + L-Serine => CMP + H+ + Phosphatidylserine (dioctadec-11-enoyl, n-C18:1)  (cytosol)
   Genes: WP_071501776.1

49. Phosphatidylserine decarboxylase (n-C18:1), EC 4.1.1.65
   H+ + Phosphatidylserine (dioctadec-11-enoyl, n-C18:1) => CO2 + Phosphatidylethanolamine (dioctadec-11-enoyl, n-C18:1)  (cytosol)
   Genes: WP_071504447.1

50. Diacylglycerol kinase (n-C16:0), EC 2.7.1.107
   1,2-Diacyl-sn-glycerol (dihexadecanoyl, n-C16:0) + ATP => ADP + H+ + 1,2-dihexadecanoyl-sn-glycerol 3-phosphate  (cytosol)

51. Glycerophosphodiester phosphodiesterase (Glycerophosphoglycerol), EC 3.1.4.46
   Glycerophosphoglycerol + H2O => Glycerol + Glycerol 3-phosphate + H+  (cytosol)
   Genes: WP_071501106.1 or WP_071501340.1 or WP_083421936.1

52. Glycerol-3-phosphate acyltransferase (C12:0), EC 2.3.1.15
   Dodecanoyl-ACP (n-C12:0ACP) + Glycerol 3-phosphate => 1-dodecanoyl-sn-glycerol 3-phosphate + Acyl carrier protein  (cytosol)
   Genes: WP_071505927.1

53. Glycerol-3-phosphate acyltransferase (C14:0), EC 2.3.1.15
   Glycerol 3-phosphate + Myristoyl-ACP (n-C14:0ACP) => 1-tetradecanoyl-sn-glycerol 3-phosphate + Acyl carrier protein  (cytosol)
   Genes: WP_071505927.1

54. Glycerol-3-phosphate acyltransferase (C16:0), EC 2.3.1.15
   Glycerol 3-phosphate + Palmitoyl-ACP (n-C16:0ACP) => 1-hexadecanoyl-sn-glycerol 3-phosphate + Acyl carrier protein  (cytosol)
   Genes: WP_071505927.1

55. Glycerol-3-phosphate acyltransferase (C16:1), EC 2.3.1.15
   Glycerol 3-phosphate + Cis-hexadec-9-enoyl-[acyl-carrier protein] (n-C16:1) => 1-hexadec-9-enoyl-sn-glycerol 3-phosphate + Acyl carrier protein  (cytosol)
   Genes: WP_071505927.1

56. Glycerol-3-phosphate acyltransferase (C18:0), EC 2.3.1.15
   Glycerol 3-phosphate + Octadecanoyl-ACP (n-C18:0ACP) => 1-octadecanoyl-sn-glycerol 3-phosphate + Acyl carrier protein  (cytosol)
   Genes: WP_071505927.1

57. Glycerol-3-phosphate acyltransferase (C18:1), EC 2.3.1.15
   Glycerol 3-phosphate + Cis-octadec-11-enoyl-[acyl-carrier protein] (n-C18:1) => 1-octadec-11-enoyl-sn-glycerol 3-phosphate + Acyl carrier protein  (cytosol)
   Genes: WP_071505927.1

58. Glycerol-3-phosphate dehydrogenase (NAD), EC 1.1.1.94
   Glycerol 3-phosphate + NAD+ <=> Dihydroxyacetone phosphate + H+ + NADH  (cytosol)
   Genes: WP_071504537.1 or WP_071505405.1

59. Lysophospholipase L2 (2-acylglycerophosphoethanolamine, n-C16:0), EC 3.1.1.5
   2-Acyl-sn-glycero-3-phosphoethanolamine (n-C16:0) + H2O => Sn-Glycero-3-phosphoethanolamine + H+ + Hexadecanoate (n-C16:0)  (cytosol)
   Genes: WP_071502699.1

60. Glycerophosphodiester phosphodiesterase (Glycerophosphoethanolamine), EC 3.1.4.46
   Sn-Glycero-3-phosphoethanolamine + H2O => Ethanolamine + Glycerol 3-phosphate + H+  (cytosol)
   Genes: WP_071501106.1 or WP_071501340.1 or WP_083421936.1

61. 2-acyl-glycerophospho-ethanolamine acyltransferase (n-C16:0), EC 2.3.1.40
   2-Acyl-sn-glycero-3-phosphoethanolamine (n-C16:0) + ATP + Hexadecanoate (n-C16:0) => AMP + Phosphatidylethanolamine (dihexadecanoyl, n-C16:0) + Diphosphate  (cytosol)
   Genes: WP_071505693.1

62. 2-acyl-glycerophospho-glycerol acyltransferase (n-C16:0)
   2-Acyl-sn-glycero-3-phosphoglycerol (n-C16:0) + ATP + Hexadecanoate (n-C16:0) => AMP + Phosphatidylglycerol (dihexadecanoyl, n-C16:0) + Diphosphate  (cytosol)
   Genes: WP_071505693.1

63. Lysophospholipase L2 (2-acylglycerophosphoethanolamine, n-C18:0), EC 3.1.1.5
   2-Acyl-sn-glycero-3-phosphoethanolamine (n-C18:0) + H2O => Sn-Glycero-3-phosphoethanolamine + H+ + Octadecanoate (n-C18:0)  (cytosol)
   Genes: WP_071502699.1

64. 2-acyl-glycerophospho-ethanolamine acyltransferase (n-C18:0), EC 2.3.1.40
   2-Acyl-sn-glycero-3-phosphoethanolamine (n-C18:0) + ATP + Octadecanoate (n-C18:0) => AMP + Phosphatidylethanolamine (dioctadecanoyl, n-C18:0) + Diphosphate  (cytosol)
   Genes: WP_071505693.1

65. 2-acyl-glycerophospho-glycerol acyltransferase (n-C18:0)
   2-Acyl-sn-glycero-3-phosphoglycerol (n-C18:0) + ATP + Octadecanoate (n-C18:0) => AMP + Phosphatidylglycerol (dioctadecanoyl, n-C18:0) + Diphosphate  (cytosol)
   Genes: WP_071505693.1

66. Phosphatidylglycerol phosphate phosphatase (periplasm, n-C16:1), EC 3.1.3.27
   H2O + Phosphatidylglycerophosphate (dihexadec-9-enoyl, n-C16:1) => Phosphatidylglycerol (dihexadec-9-enoyl, n-C16:1) + Phosphate  (periplasm)

67. Phospholipase A1 (phosphatidylglycerol, n-C16:1) (periplasm)
   H2O + Phosphatidylglycerol (dihexadec-9-enoyl, n-C16:1) => 2-Acyl-sn-glycero-3-phosphoglycerol (n-C16:1) + H+ + Hexadecenoate (n-C16:1)  (periplasm)

68. Phospholipase A2 (phosphatidylglycerol, n-C16:1) (periplasm)
   H2O + Phosphatidylglycerol (dihexadec-9-enoyl, n-C16:1) => 1-Acyl-sn-glycero-3-phosphoglycerol (n-C16:1) + H+ + Hexadecenoate (n-C16:1)  (periplasm)

69. Lysophospholipase L1 (2-acylglycerophosphoglycerol, n-C16:1) (periplasm)
   1-Acyl-sn-glycero-3-phosphoglycerol (n-C16:1) + H2O => Glycerophosphoglycerol + H+ + Hexadecenoate (n-C16:1)  (periplasm)
   Genes: WP_071505401.1

70. Phospholipase A1 (phosphatidylglycerol, n-C12:0) (periplasm)
   H2O + Phosphatidylglycerol (didodecanoyl, n-C12:0) => 2-Acyl-sn-glycero-3-phosphoglycerol (n-C12:0) + Dodecanoate (n-C12:0) + H+  (periplasm)

71. Phospholipase A1 (phosphatidylglycerol, n-C14:0) (periplasm)
   H2O + Phosphatidylglycerol (ditetradecanoyl, n-C14:0) => 2-Acyl-sn-glycero-3-phosphoglycerol (n-C14:0) + H+ + Tetradecanoate (n-C14:0)  (periplasm)

72. Phospholipase A1 (phosphatidylglycerol, n-C14:1) (periplasm)
   H2O + Phosphatidylglycerol (ditetradec-7-enoyl, n-C14:1) => 2-Acyl-sn-glycero-3-phosphoglycerol (n-C14:1) + H+ + Tetradecenoate (n-C14:1)  (periplasm)

73. Phospholipase A1 (phosphatidylglycerol, n-C16:0) (periplasm)
   H2O + Phosphatidylglycerol (dihexadecanoyl, n-C16:0) => 2-Acyl-sn-glycero-3-phosphoglycerol (n-C16:0) + H+ + Hexadecanoate (n-C16:0)  (periplasm)

74. Phospholipase A1 (phosphatidylglycerol, n-C18:0) (periplasm)
   H2O + Phosphatidylglycerol (dioctadecanoyl, n-C18:0) => 2-Acyl-sn-glycero-3-phosphoglycerol (n-C18:0) + H+ + Octadecanoate (n-C18:0)  (periplasm)

75. Phospholipase A1 (phosphatidylglycerol, n-C18:1) (periplasm)
   H2O + Phosphatidylglycerol (dioctadec-11-enoyl, n-C18:1) => 2-Acyl-sn-glycero-3-phosphoglycerol (n-C18:1) + H+ + Octadecenoate (n-C18:1)  (periplasm)

76. Phospholipase A2 (phosphatidate, n-C12:0) (periplasm), EC 3.1.1.4
   H2O + 1,2-didodecanoyl-sn-glycerol 3-phosphate => 1-dodecanoyl-sn-glycerol 3-phosphate + Dodecanoate (n-C12:0) + H+  (periplasm)

77. Lysophospholipase L1 (2-acylglycerophosphotidate, n-C12:0) (periplasm), EC 3.1.1.5
   1-dodecanoyl-sn-glycerol 3-phosphate + H2O => Dodecanoate (n-C12:0) + Glycerol 3-phosphate + H+  (periplasm)
   Genes: WP_071505401.1

78. Phospholipase A2 (phosphatidate, n-C14:0) (periplasm), EC 3.1.1.4
   H2O + 1,2-ditetradecanoyl-sn-glycerol 3-phosphate => 1-tetradecanoyl-sn-glycerol 3-phosphate + H+ + Tetradecanoate (n-C14:0)  (periplasm)

79. Lysophospholipase L1 (2-acylglycerophosphotidate, n-C14:0) (periplasm), EC 3.1.1.5
   1-tetradecanoyl-sn-glycerol 3-phosphate + H2O => Glycerol 3-phosphate + H+ + Tetradecanoate (n-C14:0)  (periplasm)
   Genes: WP_071505401.1

80. Phospholipase A2 (phosphatidate, n-C14:1) (periplasm), EC 3.1.1.4
   H2O + 1,2-ditetradec-7-enoyl-sn-glycerol 3-phosphate => 1-tetradec-7-enoyl-sn-glycerol 3-phosphate + H+ + Tetradecenoate (n-C14:1)  (periplasm)

81. Lysophospholipase L1 (2-acylglycerophosphotidate, n-C14:1) (periplasm), EC 3.1.1.5
   1-tetradec-7-enoyl-sn-glycerol 3-phosphate + H2O => Glycerol 3-phosphate + H+ + Tetradecenoate (n-C14:1)  (periplasm)
   Genes: WP_071505401.1

82. Phospholipase A2 (phosphatidate, n-C16:0) (periplasm), EC 3.1.1.4
   H2O + 1,2-dihexadecanoyl-sn-glycerol 3-phosphate => 1-hexadecanoyl-sn-glycerol 3-phosphate + H+ + Hexadecanoate (n-C16:0)  (periplasm)

83. Lysophospholipase L1 (2-acylglycerophosphotidate, n-C16:0) (periplasm), EC 3.1.1.5
   1-hexadecanoyl-sn-glycerol 3-phosphate + H2O => Glycerol 3-phosphate + H+ + Hexadecanoate (n-C16:0)  (periplasm)
   Genes: WP_071505401.1

84. Phospholipase A2 (phosphatidate, n-C16:1) (periplasm)
   H2O + 1,2-dihexadec-9-enoyl-sn-glycerol 3-phosphate => 1-hexadec-9-enoyl-sn-glycerol 3-phosphate + H+ + Hexadecenoate (n-C16:1)  (periplasm)

85. Lysophospholipase L1 (2-acylglycerophosphotidate, n-C16:1) (periplasm)
   1-hexadec-9-enoyl-sn-glycerol 3-phosphate + H2O => Glycerol 3-phosphate + H+ + Hexadecenoate (n-C16:1)  (periplasm)
   Genes: WP_071505401.1

86. Phospholipase A2 (phosphatidate, n-C18:0) (periplasm), EC 3.1.1.4
   H2O + 1,2-dioctadecanoyl-sn-glycerol 3-phosphate => 1-octadecanoyl-sn-glycerol 3-phosphate + H+ + Octadecanoate (n-C18:0)  (periplasm)

87. Lysophospholipase L1 (2-acylglycerophosphotidate, n-C18:0) (periplasm), EC 3.1.1.5
   1-octadecanoyl-sn-glycerol 3-phosphate + H2O => Glycerol 3-phosphate + H+ + Octadecanoate (n-C18:0)  (periplasm)
   Genes: WP_071505401.1

88. Phospholipase A2 (phosphatidate, n-C18:1) (periplasm)
   H2O + 1,2-dioctadec-11-enoyl-sn-glycerol 3-phosphate => 1-octadec-11-enoyl-sn-glycerol 3-phosphate + H+ + Octadecenoate (n-C18:1)  (periplasm)

89. Lysophospholipase L1 (2-acylglycerophosphotidate, n-C18:1) (periplasm)
   1-octadec-11-enoyl-sn-glycerol 3-phosphate + H2O => Glycerol 3-phosphate + H+ + Octadecenoate (n-C18:1)  (periplasm)
   Genes: WP_071505401.1

90. Phospholipase A2 (phosphatidylethanolamine, n-C12:0) (periplasm)
   H2O + Phosphatidylethanolamine (didodecanoyl, n-C12:0) => 1-Acyl-sn-glycero-3-phosphoethanolamine (n-C12:0) + Dodecanoate (n-C12:0) + H+  (periplasm)

91. Lysophospholipase L1 (2-acylglycerophosphoethanolamine, n-C12:0) (periplasm)
   1-Acyl-sn-glycero-3-phosphoethanolamine (n-C12:0) + H2O => Dodecanoate (n-C12:0) + Sn-Glycero-3-phosphoethanolamine + H+  (periplasm)
   Genes: WP_071505401.1

92. Phospholipase A2 (phosphatidylethanolamine, n-C14:0) (periplasm)
   H2O + Phosphatidylethanolamine (ditetradecanoyl, n-C14:0) => 1-Acyl-sn-glycero-3-phosphoethanolamine (n-C14:0) + H+ + Tetradecanoate (n-C14:0)  (periplasm)

93. Lysophospholipase L1 (2-acylglycerophosphoethanolamine, n-C14:0) (periplasm)
   1-Acyl-sn-glycero-3-phosphoethanolamine (n-C14:0) + H2O => Sn-Glycero-3-phosphoethanolamine + H+ + Tetradecanoate (n-C14:0)  (periplasm)
   Genes: WP_071505401.1

94. Phospholipase A2 (phosphatidylethanolamine, n-C14:1) (periplasm)
   H2O + Phosphatidylethanolamine (ditetradec-7-enoyl, n-C14:1) => 1-Acyl-sn-glycero-3-phosphoethanolamine (n-C14:1) + H+ + Tetradecenoate (n-C14:1)  (periplasm)

95. Lysophospholipase L1 (2-acylglycerophosphoethanolamine, n-C14:1) (periplasm)
   1-Acyl-sn-glycero-3-phosphoethanolamine (n-C14:1) + H2O => Sn-Glycero-3-phosphoethanolamine + H+ + Tetradecenoate (n-C14:1)  (periplasm)
   Genes: WP_071505401.1

96. Phospholipase A2 (phosphatidylethanolamine, n-C16:0) (periplasm)
   H2O + Phosphatidylethanolamine (dihexadecanoyl, n-C16:0) => 1-Acyl-sn-glycero-3-phosphoethanolamine (n-C16:0) + H+ + Hexadecanoate (n-C16:0)  (periplasm)

97. Lysophospholipase L1 (2-acylglycerophosphoethanolamine, n-C16:0) (periplasm)
   1-Acyl-sn-glycero-3-phosphoethanolamine (n-C16:0) + H2O => Sn-Glycero-3-phosphoethanolamine + H+ + Hexadecanoate (n-C16:0)  (periplasm)
   Genes: WP_071505401.1

98. Phospholipase A2 (phosphatidylethanolamine, n-C16:1) (periplasm)
   H2O + Phosphatidylethanolamine (dihexadec-9enoyl, n-C16:1) => 1-Acyl-sn-glycero-3-phosphoethanolamine (n-C16:1) + H+ + Hexadecenoate (n-C16:1)  (periplasm)

99. Lysophospholipase L1 (2-acylglycerophosphoethanolamine, n-C16:1) (periplasm)
   1-Acyl-sn-glycero-3-phosphoethanolamine (n-C16:1) + H2O => Sn-Glycero-3-phosphoethanolamine + H+ + Hexadecenoate (n-C16:1)  (periplasm)
   Genes: WP_071505401.1

100. Phospholipase A2 (phosphatidylethanolamine, n-C18:0) (periplasm)
   H2O + Phosphatidylethanolamine (dioctadecanoyl, n-C18:0) => 1-Acyl-sn-glycero-3-phosphoethanolamine (n-C18:0) + H+ + Octadecanoate (n-C18:0)  (periplasm)

101. Lysophospholipase L1 (2-acylglycerophosphoethanolamine, n-C18:0) (periplasm)
   1-Acyl-sn-glycero-3-phosphoethanolamine (n-C18:0) + H2O => Sn-Glycero-3-phosphoethanolamine + H+ + Octadecanoate (n-C18:0)  (periplasm)
   Genes: WP_071505401.1

102. Phospholipase A2 (phosphatidylethanolamine, n-C18:1) (periplasm)
   H2O + Phosphatidylethanolamine (dioctadec-11-enoyl, n-C18:1) => 1-Acyl-sn-glycero-3-phosphoethanolamine (n-C18:1) + H+ + Octadecenoate (n-C18:1)  (periplasm)

103. Lysophospholipase L1 (2-acylglycerophosphoethanolamine, n-C18:1) (periplasm)
   1-Acyl-sn-glycero-3-phosphoethanolamine (n-C18:1) + H2O => Sn-Glycero-3-phosphoethanolamine + H+ + Octadecenoate (n-C18:1)  (periplasm)
   Genes: WP_071505401.1

Genes: WP_071505693.1, WP_071505927.1, WP_071505329.1, WP_071506178.1, WP_071502268.1, WP_071504721.1, WP_071506420.1, WP_071504537.1, WP_071505405.1, WP_071501106.1, WP_071501340.1, WP_083421936.1, WP_071505401.1, WP_071502699.1, WP_071504447.1, WP_071501776.1

Subsystem: Glycerophospholipid metabolism